A KEGG organism pathway
Organism: Cotesia glomerata (Eukaryotes > Animals > Insects > Hymenoptera)
Projected from a reference pathway through KEGG orthologs, so not all of it need apply to this organism.
Only part of this genome's gene assignments is listed here.

Reaction sequence 1 (genes listed for only part of it):
1) D-Mannose => D-Mannose 6-phosphate. ATP + D-Mannose <=> ADP + D-Mannose 6-phosphate (R01326, EC 2.7.1.1). Catalysed by hexokinase: 123271987, Hex-A (123272125).
2) D-Mannose 6-phosphate <=> D-Mannose 1-phosphate. Reaction R01818.
3) D-Mannose 1-phosphate => GDP-mannose. GTP + D-Mannose 1-phosphate <=> Diphosphate + GDP-mannose (R00885, EC 2.7.7.13). Catalysed by mannose-1-phosphate guanylyltransferase: Gmppa (123267617), Gmppb (123274819).

Further reactions:
- D-Fructose 6-phosphate <=> D-Mannose 6-phosphate. D-Mannose 6-phosphate <=> D-Fructose 6-phosphate (R00772, EC 5.3.1.8). Catalysed by mannose-6-phosphate isomerase: Mpi (123261132).
- GDP-mannose => GDP-4-dehydro-6-deoxy-D-mannose. GDP-mannose <=> GDP-4-dehydro-6-deoxy-D-mannose + H2O (R00888, EC 4.2.1.47). Catalysed by GDPmannose 4,6-dehydratase: Gmd (123274436).
- D-Fructose => D-Fructose 6-phosphate. ATP + D-Fructose <=> ADP + D-Fructose 6-phosphate (R00760, EC 2.7.1.1). Catalysed by hexokinase: 123271987, Hex-A.
- D-Fructose 6-phosphate => D-Fructose 1,6-bisphosphate. ATP + D-Fructose 6-phosphate <=> ADP + D-Fructose 1,6-bisphosphate (R00756, EC 2.7.1.11). Catalysed by 6-phosphofructokinase 1: Pfk (123274177).
- D-Fructose 1,6-bisphosphate => D-Fructose 6-phosphate. D-Fructose 1,6-bisphosphate + H2O <=> D-Fructose 6-phosphate + Orthophosphate (R00762, EC 3.1.3.11). Catalysed by fructose-1,6-bisphosphatase I: fbp (123264641).
- D-Fructose 1,6-bisphosphate <=> D-Glyceraldehyde 3-phosphate. D-Fructose 1,6-bisphosphate <=> Glycerone phosphate + D-Glyceraldehyde 3-phosphate (R01068, EC 4.1.2.13). Catalysed by fructose-bisphosphate aldolase, class I: Ald1 (123262364).
- D-Glyceraldehyde 3-phosphate <=> Glycerone phosphate (R01015, EC 5.3.1.1). Catalysed by triosephosphate isomerase (TIM): Tpi (123260328).
- beta-D-Fructose 2,6-bisphosphate => D-Fructose 6-phosphate. beta-D-Fructose 2,6-bisphosphate + H2O <=> D-Fructose 6-phosphate + Orthophosphate (R00763, EC 3.1.3.46). Catalysed by 6-phosphofructo-2-kinase / fructose-2,6-biphosphatase 1: 123269519; 6-phosphofructo-2-kinase / fructose-2,6-biphosphatase 2: Pfrx (123267246).
- D-Fructose => D-Fructose 1-phosphate. ATP + D-Fructose <=> ADP + D-Fructose 1-phosphate (R00866, EC 2.7.1.3). Catalysed by ketohexokinase: 123260662.
- D-Fructose 1-phosphate <=> Glycerone phosphate + D-Glyceraldehyde (R02568, EC 4.1.2.13). Catalysed by fructose-bisphosphate aldolase, class I: Ald1.
- D-Sorbitol <=> D-Fructose. D-Sorbitol + NAD+ <=> D-Fructose + NADH + H+ (R00875, EC 1.1.1.14). Catalysed by L-iditol 2-dehydrogenase: 123258626.
- D-Sorbitol <=> alpha-D-Glucose. D-Sorbitol + NADP+ <=> alpha-D-Glucose + NADPH + H+ (R01787, EC 1.1.1.21). Catalysed by aldehyde reductase: 123267051, 123267052, 123267053.
- L-Fuconate => 2-Dehydro-3-deoxy-L-fuconate. L-Fuconate <=> 2-Dehydro-3-deoxy-L-fuconate + H2O (R03688, EC 4.2.1.68). Catalysed by L-fuconate dehydratase: 123262703.

Name of this pathway: Fructose and mannose metabolism - Cotesia glomerata
KEGG pathway cglo00051
Class: Metabolism > Carbohydrate metabolism
